Organism: Methanofollis liminatans DSM 4140. Proteins placed by automatic annotation (unreviewed entries).

Sub-pathway: sirohydrochlorin from precorrin-2
Step 1 of 1: precorrin-2 dehydrogenase (EC 1.3.1.76). Genes: Metli_0953 (J0RZD7)
  precorrin-2 + NAD(+) = sirohydrochlorin + NADH + 2 H(+) [RHEA:15613]

Pathway: siroheme biosynthesis (porphyrin-containing compound metabolism) in Methanofollis liminatans DSM 4140.
